MapMan bin: Vesicle trafficking > Coat protein II (COPII) coatomer machinery > coat protein complex > Sec23/24 cargo adaptor subcomplex > Sec24 component
Species: Arabidopsis thaliana
Database: MapMan bin assignment (Mercator4 X4, Ensembl Plants 39)
Identifier: 22.4.1.3.2
Parent bin: Vesicle trafficking > Coat protein II (COPII) coatomer machinery > coat protein complex > Sec23/24 cargo adaptor subcomplex

Genes assigned to this bin (3):
- ERMO2 (Sec23/Sec24 protein transport family protein)
- CEF (uncharacterized protein)
- AT4G32640 (Sec23/Sec24 protein transport family protein)
